MapMan bin: RNA processing > pre-mRNA splicing > U2-type-intron-specific major spliceosome > U5 small nuclear ribonucleoprotein particle (snRNP) > protein factor (PRPF8/SUS2)
Species: Sequoiadendron giganteum
Database: MapMan bin assignment (PLAZA 5.0)
Identifier: 16.2.1.4.4
Parent bin: RNA processing > pre-mRNA splicing > U2-type-intron-specific major spliceosome > U5 small nuclear ribonucleoprotein particle (snRNP)

Genes assigned to this bin (2):
- SEGI_03160
- SEGI_15815
